Fatty acid metabolism in Cavia porcellus

Class: Lipid metabolism. Proteins placed by automatic annotation (unreviewed entries).

Member: palmitoyl-CoA hydrolase (EC 3.1.2.2). Genes: Acot7 (H0VMM4)
  hexadecanoyl-CoA + H2O = hexadecanoate + CoA + H(+) [RHEA:16645]
  tetradecanoyl-CoA + H2O = tetradecanoate + CoA + H(+) [RHEA:40119]
  dodecanoyl-CoA + H2O = dodecanoate + CoA + H(+) [RHEA:30135]
  decanoyl-CoA + H2O = decanoate + CoA + H(+) [RHEA:40059]
  octadecanoyl-CoA + H2O = octadecanoate + CoA + H(+) [RHEA:30139]
  (9Z)-octadecenoyl-CoA + H2O = (9Z)-octadecenoate + CoA + H(+) [RHEA:40139]
  octanoyl-CoA + H2O = octanoate + CoA + H(+) [RHEA:30143]
Member: palmitoyl-CoA hydrolase (EC 3.1.2.2). Genes: Acot11 (H0VW31)
  hexadecanoyl-CoA + H2O = hexadecanoate + CoA + H(+) [RHEA:16645]
  tetradecanoyl-CoA + H2O = tetradecanoate + CoA + H(+) [RHEA:40119]
  dodecanoyl-CoA + H2O = dodecanoate + CoA + H(+) [RHEA:30135]
  butanoyl-CoA + H2O = butanoate + CoA + H(+) [RHEA:40111]
Member: palmitoyl-CoA hydrolase (EC 3.1.2.2). Genes: Acot7 (A0A286Y378)
  hexadecanoyl-CoA + H2O = hexadecanoate + CoA + H(+) [RHEA:16645]
  tetradecanoyl-CoA + H2O = tetradecanoate + CoA + H(+) [RHEA:40119]
  decanoyl-CoA + H2O = decanoate + CoA + H(+) [RHEA:40059]
  dodecanoyl-CoA + H2O = dodecanoate + CoA + H(+) [RHEA:30135]
  (9Z)-octadecenoyl-CoA + H2O = (9Z)-octadecenoate + CoA + H(+) [RHEA:40139]
  octadecanoyl-CoA + H2O = octadecanoate + CoA + H(+) [RHEA:30139]
  octanoyl-CoA + H2O = octanoate + CoA + H(+) [RHEA:30143]
Member: unspecific monooxygenase (EC 1.14.14.1). Genes: LOC100727914 (H0V296)
  an organic molecule + reduced [NADPH--hemoprotein reductase] + O2 = an alcohol + oxidized [NADPH--hemoprotein reductase] + H2O + H(+) [RHEA:17149]
  (5Z,8Z,11Z,14Z,17Z)-eicosapentaenoate + reduced [NADPH--hemoprotein reductase] + O2 = 19-hydroxy-(5Z,8Z,11Z,14Z,17Z)-eicosapentaenoate + oxidized [NADPH--hemoprotein reductase] + H2O + H(+) [RHEA:39787]
  (5Z,8Z,11Z)-eicosatrienoate + reduced [NADPH--hemoprotein reductase] + O2 = 19-hydroxy-(5Z,8Z,11Z)-eicosatrienoate + oxidized [NADPH--hemoprotein reductase] + H2O + H(+) [RHEA:50076]
  dodecanoate + reduced [NADPH--hemoprotein reductase] + O2 = 11-hydroxydodecanoate + oxidized [NADPH--hemoprotein reductase] + H2O + H(+) [RHEA:39751]
  (4Z,7Z,10Z,13Z,16Z,19Z)-docosahexaenoate + reduced [NADPH--hemoprotein reductase] + O2 = 21-hydroxy-(4Z,7Z,10Z,13Z,16Z,19Z)-docosahexaenoate + oxidized [NADPH--hemoprotein reductase] + H2O + H(+) [RHEA:50088]
  tetradecanoate + reduced [NADPH--hemoprotein reductase] + O2 = 13-hydroxytetradecanoate + oxidized [NADPH--hemoprotein reductase] + H2O + H(+) [RHEA:50096]
Member: acetyl-CoA hydrolase (EC 3.1.2.1). Genes: Acot12 (H0VF89)
  butanoyl-CoA + H2O = butanoate + CoA + H(+) [RHEA:40111]
  acetyl-CoA + H2O = acetate + CoA + H(+) [RHEA:20289]
  hexanoyl-CoA + H2O = hexanoate + CoA + H(+) [RHEA:40115]
Other members. Genes: Peds1 (H0VUN6), Acot11 (A0A286X896)
